Histidine metabolism in Actinomyces gerencseriae DSM 6844
Subsystem of AGORA2 Actinomyces gerencseriae DSM 6844, a genome-scale metabolic model of Actinomyces gerencseriae DSM 6844, version 2.01. It holds 10 reactions and 11 genes.

- ATP + 5-Phospho-alpha-D-ribose 1-diphosphate → Diphosphate + 1-(5-Phosphoribosyl)-ATP in the cytosol. ATP phosphoribosyltransferase (EC 2.4.2.17), encoded by G448_RS0104290. MetaNetX MNXR68424.
- Water + 1-(5-Phosphoribosyl)-ATP → proton + Diphosphate + 1-(5-Phosphoribosyl)-AMP in the cytosol. phosphoribosyl-ATP pyrophosphatase (EC 3.6.1.31), encoded by G448_RS0104295 and G448_RS0104805. MetaNetX MNXR4426.
- Water + 1-(5-Phosphoribosyl)-AMP → 1-(5-Phosphoribosyl)-5-[(5-phosphoribosylamino)methylideneamino]imidazole-4-carboxamide in the cytosol. phosphoribosyl-AMP cyclohydrolase (EC 3.5.4.19), encoded by G448_RS0104805 and G448_RS0104295. MetaNetX MNXR4424.
- 1-(5-Phosphoribosyl)-5-[(5-phosphoribosylamino)methylideneamino]imidazole-4-carboxamide ⇌ 5-[(5-phospho-1-deoxyribulos-1-ylamino)methylideneamino]-1-(5-phosphoribosyl)imidazole-4-carboxamide in the cytosol. 1-(5-phosphoribosyl)-5-[(5-phosphoribosylamino)methylideneamino)imidazole-4-carboxamide isomerase (EC 5.3.1.16), encoded by G448_RS0101475. MetaNetX MNXR4439.
- L-glutamine + 5-[(5-phospho-1-deoxyribulos-1-ylamino)methylideneamino]-1-(5-phosphoribosyl)imidazole-4-carboxamide → 5-Amino-1-(5-Phospho-D-ribosyl)imidazole-4-carboxamide + D-erythro-1-(Imidazol-4-yl)glycerol 3-phosphate + L-glutamate + proton in the cytosol. Imidazole-glycerol-3-phosphate synthase (EC 2.4.2.-), encoded by G448_RS0101470 and G448_RS0104810. MetaNetX MNXR31741.
- D-erythro-1-(Imidazol-4-yl)glycerol 3-phosphate → Water + 3-(Imidazol-4-yl)-2-oxopropyl phosphate in the cytosol. imidazoleglycerol-phosphate dehydratase (EC 4.2.1.19), encoded by G448_RS0101455. MetaNetX MNXR3090.
- 2-Oxoglutarate + L-Histidinol phosphate ⇌ L-glutamate + 3-(Imidazol-4-yl)-2-oxopropyl phosphate in the cytosol. Histidinol-phosphate aminotransferase (EC 2.6.1.9), encoded by G448_RS16670 and G448_RS0101450. MetaNetX MNXR31722.
- Water + L-Histidinol phosphate → L-Histidinol + hydrogenphosphate in the cytosol. histidinol-phosphatase (EC 3.1.3.15), encoded by G448_RS0110345. MetaNetX MNXR2969.
- L-Histidinol + Nicotinamide adenine dinucleotide ⇌ proton + L-Histidinal + Nicotinamide adenine dinucleotide - reduced in the cytosol. L-histidinol:NAD+ oxidoreductase, encoded by G448_RS0101410. MetaNetX MNXR58251.
- Water + L-Histidinal + Nicotinamide adenine dinucleotide → 2 proton + L-histidine + Nicotinamide adenine dinucleotide - reduced in the cytosol. L-histidinal:NAD+ oxidoreductase, encoded by G448_RS0101410. MetaNetX MNXR59227.

Genes: G448_RS0104290, G448_RS0101410, G448_RS0110345, G448_RS16670, G448_RS0101450, G448_RS0101470, G448_RS0104810, G448_RS0101455, G448_RS0104805, G448_RS0104295, G448_RS0101475